L-proline biosynthesis in Dokdonella fugitiva

Class: Amino-acid biosynthesis. Proteins placed by automatic annotation (unreviewed entries).

Sub-pathway: L-proline from L-glutamate 5-semialdehyde
Step 1 of 1: pyrroline-5-carboxylate reductase (EC 1.5.1.2). Genes: proC (EV148_110118, A0A4R2I0P4), proC (FHW12_003391, A0A839F6H7)
  L-proline + NAD(+) = (S)-1-pyrroline-5-carboxylate + NADH + 2 H(+) [RHEA:14105]
  L-proline + NADP(+) = (S)-1-pyrroline-5-carboxylate + NADPH + 2 H(+) [RHEA:14109]
